Organism: Paenibacillus lemnae. Proteins placed by automatic annotation (unreviewed entries).

Sub-pathway: L-glutamate 5-semialdehyde from L-glutamate
Step 1 of 2: glutamate 5-kinase (EC 2.7.2.11). Genes: proB (HII30_19760, A0A848MCT4)
  L-glutamate + ATP = L-glutamyl 5-phosphate + ADP [RHEA:14877]
Step 2 of 2: glutamate-5-semialdehyde dehydrogenase (EC 1.2.1.41). Genes: proA (HII30_19765, A0A848MD76)
  L-glutamate 5-semialdehyde + phosphate + NADP(+) = L-glutamyl 5-phosphate + NADPH + H(+) [RHEA:19541]

Sub-pathway: L-proline from L-glutamate 5-semialdehyde
Step 1 of 1: pyrroline-5-carboxylate reductase (EC 1.5.1.2). Genes: proC (HII30_19770, A0A848MD34)
  L-proline + NAD(+) = (S)-1-pyrroline-5-carboxylate + NADH + 2 H(+) [RHEA:14105]
  L-proline + NADP(+) = (S)-1-pyrroline-5-carboxylate + NADPH + 2 H(+) [RHEA:14109]
Step 1 of 1: pyrroline-5-carboxylate reductase (EC 1.5.1.2). Genes: proC (HII30_03575, A0A848M3P2)
  L-proline + NADP(+) = (S)-1-pyrroline-5-carboxylate + NADPH + 2 H(+) [RHEA:14109]
  L-proline + NAD(+) = (S)-1-pyrroline-5-carboxylate + NADH + 2 H(+) [RHEA:14105]

Pathway: L-proline biosynthesis (amino-acid biosynthesis) in Paenibacillus lemnae.
